A KEGG organism pathway
Organism: Staphylococcus cohnii (Prokaryotes > Bacteria > Bacilli > Staphylococcus)
Derived from the reference map by orthology, which does not show that the pathway is active here.
Only part of this genome's gene assignments is listed here.

Reaction sequence 1
(1) Acetyl-CoA <=> Acetyl phosphate. Acetyl-CoA + Orthophosphate <=> CoA + Acetyl phosphate (R00230, EC 2.3.1.8). Catalysed by phosphate acetyltransferase: BZ166_02595.
(2) Acetyl phosphate <=> Acetate. ATP + Acetate <=> ADP + Acetyl phosphate (R00315, EC 2.7.2.1). Catalysed by acetate kinase: BZ166_09845.

Further reactions
- Acetyl-CoA => Malonyl-CoA. ATP + Acetyl-CoA + HCO3- <=> ADP + Orthophosphate + Malonyl-CoA (R00742, EC 6.4.1.2). Catalysed by acetyl-CoA carboxylase biotin carboxyl carrier protein: BZ166_10740.
- Succinate <=> Fumarate. Quinone + Succinate <=> Hydroquinone + Fumarate (R02164, EC 1.3.5.1). Catalysed by succinate dehydrogenase flavoprotein subunit: BZ166_00170.
- Acetoacetyl-CoA => Acetyl-CoA. 2 Acetyl-CoA <=> CoA + Acetoacetyl-CoA (R00238, EC 2.3.1.9). Catalysed by acetyl-CoA C-acetyltransferase: BZ166_02665, BZ166_06250.
- Acetyl-CoA => Pyruvate. 2 Reduced ferredoxin + Acetyl-CoA + CO2 + 2 H+ <=> 2 Oxidized ferredoxin + Pyruvate + CoA (R01196, EC 1.2.7.11). Catalysed by 2-oxoglutarate/2-oxoacid ferredoxin oxidoreductase subunit beta: BZ166_11860.
- Pyruvate => Oxaloacetate. ATP + Pyruvate + HCO3- <=> ADP + Orthophosphate + Oxaloacetate (R00344, EC 6.4.1.1). Catalysed by pyruvate carboxylase: BZ166_00310.
- Oxaloacetate => (S)-Malate. (S)-Malate + NAD+ <=> Oxaloacetate + NADH + H+ (R00342, EC 1.1.1.37). Catalysed by malate dehydrogenase: BZ166_02095.
- Succinyl-CoA => 2-Oxoglutarate. 2 Reduced ferredoxin + Succinyl-CoA + CO2 + 2 H+ <=> 2 Oxidized ferredoxin + 2-Oxoglutarate + CoA (R01197, EC 1.2.7.11, 1.2.7.3). Catalysed by 2-oxoglutarate/2-oxoacid ferredoxin oxidoreductase subunit beta: BZ166_11860.
- Isocitrate => cis-Aconitate. Isocitrate <=> cis-Aconitate + H2O (R01900, EC 4.2.1.3). Catalysed by aconitate hydratase: BZ166_11585.
- cis-Aconitate => Citrate. Citrate <=> cis-Aconitate + H2O (R01325, EC 4.2.1.3). Catalysed by aconitate hydratase: BZ166_11585.
- Acetate => Acetyl-CoA. ATP + Acetate + CoA <=> AMP + Diphosphate + Acetyl-CoA (R00235, EC 6.2.1.1). Catalysed by acetyl-CoA synthetase: BZ166_04075, BZ166_09730.

Name of this pathway: Carbon fixation pathways in prokaryotes - Staphylococcus cohnii
KEGG pathway scoh00720
Class: Metabolism > Energy metabolism

Modules complete in this genome
- Phosphate acetyltransferase-acetate kinase pathway, acetyl-CoA => acetate (M00579)
